Organism: Prunus avium
Source: SweetcherryCyc enzyme list, placed on PMN pathways by enzyme name (computationally predicted pathway/genome database)

Reaction steps:
1. chitin + H2O => 2 chitodextrin (EC 3.2.1.14)
   enzyme: endochitinase, encoded by PAV_SC0005418.1_G010.1.MK, PAV_SC0005418.1_G020.1.MK, PAV_SC0005418.1_G030.1.MK, PAV_SC0000762.1_G430.1.MK, PAV_SC0000813.1_G470.1.MK, PAV_SC0000890.1_G660.1.MK, PAV_SC0011779.1_G010.1.MK, PAV_SC0011942.1_G010.1.BR, PAV_SC0000125.1_G050.1.MK, PAV_SC0001189.1_G120.1.BR, PAV_SC0001243.1_G310.1.MK, PAV_SC0001405.1_G1930.1.MK, PAV_SC0001405.1_G1990.1.MK, PAV_SC0000244.1_G080.1.MK, PAV_SC0000254.1_G1100.1.MK, PAV_SC0000254.1_G430.1.MK, PAV_SC0000254.1_G460.1.BR, PAV_SC0000254.1_G510.1.MK, PAV_SC0000254.1_G960.1.MK, PAV_SC0000311.1_G020.1.BR, PAV_SC0000311.1_G030.1.MK, PAV_SC0000311.1_G040.1.MK, PAV_SC0000311.1_G050.1.MK, PAV_SC0000311.1_G070.1.MK, PAV_SC0001744.1_G140.1.MK, PAV_SC0000323.1_G010.1.MK, PAV_SC0000323.1_G210.1.MK, PAV_SC0001792.1_G090.1.MK, PAV_SC0001983.1_G020.1.MK, PAV_CO4017235.1_G010.1.BR, PAV_SC0002360.1_G670.1.BR, PAV_SC0000491.1_G1020.1.MK, PAV_SC0000557.1_G1350.1.MK, PAV_SC0005917.1_G040.1.BR, PAV_SC0005917.1_G050.1.BR, PAV_SC0004023.1_G100.1.MK, PAV_SC0004023.1_G130.1.BR, PAV_SC0004043.1_G010.1.MK, PAV_SC0004043.1_G070.1.MK, PAV_SC0000624.1_G2190.1.MK, PAV_SC0000624.1_G2200.1.MK, PAV_SC0000624.1_G2210.1.MK
2. a chitodextrin [out] => a chitodextrin [in]
   no enzyme is linked to this step in the database
3. a chitodextrin + n H2O => n N,N'-diacetylchitobiose + N,N',N''-triacetylchitotriose (EC 3.2.1.202)
   no enzyme is linked to this step in the database
4. N,N',N''-triacetylchitotriose + H2O => N,N'-diacetylchitobiose + N-acetyl-D-glucosamine (EC 3.2.1.52)
   no enzyme is linked to this step in the database
5. N,N'-diacetylchitobiose + H2O => 2 N-acetyl-D-glucosamine (EC 3.2.1.52)
   no enzyme is linked to this step in the database
   follows step 3

Genes (42): PAV_SC0005418.1_G010.1.MK, PAV_SC0005418.1_G020.1.MK, PAV_SC0005418.1_G030.1.MK, PAV_SC0000762.1_G430.1.MK, PAV_SC0000813.1_G470.1.MK, PAV_SC0000890.1_G660.1.MK, PAV_SC0011779.1_G010.1.MK, PAV_SC0011942.1_G010.1.BR, PAV_SC0000125.1_G050.1.MK, PAV_SC0001189.1_G120.1.BR, PAV_SC0001243.1_G310.1.MK, PAV_SC0001405.1_G1930.1.MK, PAV_SC0001405.1_G1990.1.MK, PAV_SC0000244.1_G080.1.MK, PAV_SC0000254.1_G1100.1.MK, PAV_SC0000254.1_G430.1.MK, PAV_SC0000254.1_G460.1.BR, PAV_SC0000254.1_G510.1.MK, PAV_SC0000254.1_G960.1.MK, PAV_SC0000311.1_G020.1.BR, PAV_SC0000311.1_G030.1.MK, PAV_SC0000311.1_G040.1.MK, PAV_SC0000311.1_G050.1.MK, PAV_SC0000311.1_G070.1.MK, PAV_SC0001744.1_G140.1.MK, PAV_SC0000323.1_G010.1.MK, PAV_SC0000323.1_G210.1.MK, PAV_SC0001792.1_G090.1.MK, PAV_SC0001983.1_G020.1.MK, PAV_CO4017235.1_G010.1.BR, PAV_SC0002360.1_G670.1.BR, PAV_SC0000491.1_G1020.1.MK, PAV_SC0000557.1_G1350.1.MK, PAV_SC0005917.1_G040.1.BR, PAV_SC0005917.1_G050.1.BR, PAV_SC0004023.1_G100.1.MK, PAV_SC0004023.1_G130.1.BR, PAV_SC0004043.1_G010.1.MK, PAV_SC0004043.1_G070.1.MK, PAV_SC0000624.1_G2190.1.MK, PAV_SC0000624.1_G2200.1.MK, PAV_SC0000624.1_G2210.1.MK

The pathway described above is: chitin degradation II (Vibrio)

Identifier: PWY-6902
Pathway class: Chitin Degradation; Glycan Pathways
Evidence in the reference record: computational

Summary (from the reference record of this pathway):
General Background Chitin is the second most abundant biologically produced polymer (cellulose is the most abundant). Chitin is found in the cell walls of fungi, yeast and green algae, as well as the exoskeletons of crustaceans (including planktonic types) and insects. In the marine environment chitin is an abundant polysaccharide that is a source of carbon and nitrogen for marine organisms. Its degradation by several genera of marine chitinolytic bacteria is part of the cycling of nutrients in ocean water. In addition to ocean water, chitinase genes have been identified in bacteria from freshwater and saline lakes, estuaries, and soil. Within bacteria, the ability to degrade chitin appears to be limited to the Proteobacteria, Bacteroidetes, Actinobacteria and Firmicutes (in [PMID 17933912] and reviewed in [PMID 21607543]). Some bacterial species have been shown to contain multiple chitinase genes to efficiently utilize different forms of chitin and some of its by-products [PMID 16535505]. Chitin degradation is also important in the terrestrial environment where it is degraded by chitinolytic enzymes in plants, fungi, insects and mammals, as well as other bacteria. The pathway shown here is the beginning of the chitin catabolic pathway as studied in the family Vibrionaceae (the later part of the pathway is described in chitin derivatives degradation. However, since the enzymes EC 3.2.1.14, chitinase and EC 3.2.1.52, β-N-acetylhexosaminidase are also found in many other organisms, this segment of the pathway is potentially present in a wide taxonomic range. About This Pathway The chitin catabolic pathway has been studied in species of the genus Vibrio [PMID 1761533, 11850417, 17933912, 19553519]. The proposed pathway shown here for Vibrio cholerae and Vibrio furnissii involves a core set of genes that appear to be conserved in members of the family Vibrionaceae. The predicted gene functions are based on a combination of biochemical evidence in Vibrio species, microarray expression data, experimental evidence, and bioinformatic predictions [PMID 17933912]. Overall, chitin utilization is a highly complex process that has been divided into several stages (sensing, attachment, extracellular degradation, uptake and catabolism) and involves many genes [PMID 14699052, 14983042]. The overall pathway spans the extracellular space, periplasm, and cytosol. This pathway shows reactions that can occur in the extracellular space and periplasm, as proposed and summarized in [PMID 17933912]. The cytosolic reactions are shown in pathway chitin derivatives degradation as indicated by the pathway link. Several extracellular chitinases break down the chitin polymer into chitodextrins greater than two residues in length (N-acetyl-D-glucosamine oligosaccharides, GlcNAcn) [PMID 9791107, 14983042, 16535505]. These oligosaccharides are transported into the periplasm via a specific outer membrane known as chitoporin [PMID 10913115]. Any GlcNAc monomers (N-acetyl-D-glucosamine) or GlcNAc dimers (N,N'-diacetylchitobiose) are believed to enter via nonspecific outer membrane porins (not shown) [PMID 17933912]. In the periplasm, chitodextrinases [PMID 8969204] and β-N-acetylglucosaminidases [PMID 8969205] degrade the GlcNAc oligosaccharides to monomers and dimers. The dimer (N,N'-diacetylchitobiose) is transported across the inner membrane into the cytosol by an ABC-type transporter (as shown in pathway chitin derivatives degradation) [PMID 14699052, 8969203, 17933912]. The monomer (N-acetyl-D-glucosamine) can be transported across the inner membrane into the cytosol with concomitant phosphorylation to N-acetyl-D-glucosamine 6-phosphate by a PTSGlcNAc transporter (as shown in pathway chitin derivatives degradation) [PMID 8969209, 14699052, 17933912]. The Vibrio furnissii GlcNAc/Glc PTS permease has been partially characterized [PMID 8969209]. Although not shown in this pathway, it has been suggested that because some forms of natural chitin can contain deacetylated residues (see chitin deacetylase and [PMID 16878976]) partially deacetylated chitooligosaccharides might also be found in the periplasm ([PMID 17933912]). For example, the disaccharide GlcNAc-GlcN (N-acetyl-β-D-glucosaminyl-(1→4)-D-glucosamine) was proposed to be catabolized in the periplasm by a deacetylase (VC1280) [PMID 17933912]. However, the VC1280 enzyme (see chitin oligosaccharide deacetylase) was shown by [PMID 17884842] to be secreted into the extracellular medium. It was specific for the penultimate GlcNAc moiety at the nonreducing end of chitooligosaccharides, but its action on substrate GlcNAc-GlcN was not experimentally tested. If the proposed product (GlcN)2 (chitobiose) is present in the periplasm, it could undergo PTS transport into the cytosol with concomitant phosphorylation [PMID 14983042, 17933912] as shown in pathway chitin derivatives degradation. Some other Vibrio species such as Vibrio parahaemolyticus and Vibrio alginolyticus, contain a gene that encodes an extracellular chitin disaccharide deacetylase, EC 3.5.1.105 (see chitin oligosaccharide deacetylase and chitin disaccharide deacetylase for these organisms, respectively). These enzymes hydrolyze the acetamide bond at the reducing end residue of N,N'-diacetylchitobiose (the major hydrolysis product of extracellular chitinase) to produce extracellular GlcNAc-GlcN (N-acetyl-β-D-glucosaminyl-(1→4)-D-glucosamine). This latter compound has been shown in Vibrio parahaemolyticus to be a specific inducer of chitinolytic enzyme synthesis and also a chemotactic attractant in these organisms [PMID 19553519, 21575022]. Carnivorous Plants A few plants have specialized their physiology to consume and digest insects as a source of nutrients [PMID 20009546]. Several species of carnivorous plants are known, including Nepenthes, popularly known as the pitcher plant. These plants produce pitchers, specialized morphological adaptations geared to trap, retain and digest insects [PMID 21135573]. The pitchers contain a highly acidic fluid rich in digestive enzymes. Studies have shown that when a prey is trapped the pH in the pitcher fluid drops due to the activity of proton pumps [PMID 11525511]. Several enzymes have been reported in the pitcher fluid, including β-D-xylosidase, β-1,3-glucanase and chitinases. The chitinases are essential for the degradation of the hard chitin exteriors of the insect prey [PMID 18183948].
